N-acetylmuramate degradation in Helcobacillus massiliensis

Class: Amino-sugar metabolism. Proteins placed by automatic annotation (unreviewed entries).

Member: N-acetylmuramic acid 6-phosphate etherase (EC 4.2.1.126). Genes: murQ (FHX50_000618, A0A839QUB5)
  N-acetyl-D-muramate 6-phosphate + H2O = N-acetyl-D-glucosamine 6-phosphate + (R)-lactate [RHEA:26410]
